Secondary metabolism > terpenoids > carotenoid biosynthesis > xanthophylls > carotenoid hydroxylase activities > carotenoid epsilon-ring hydroxylase (LUT1)
Trochodendron aralioides, MapMan bin assignment (PLAZA 5.0)

Identifier: 9.1.6.2.1.3
Parent bin: Secondary metabolism > terpenoids > carotenoid biosynthesis > xanthophylls > carotenoid hydroxylase activities

Genes assigned to this bin (1):
- TAR623G0464
